N(7)-methylguanine-tRNA biosynthesis in Sarcophilus harrisii

Class: tRNA modification. Proteins placed by automatic annotation (unreviewed entries).

Other members. Genes: WDR4 (G3WVB1)
